EMBL GEMs Bacillus niacini NBRC 15566: Purine and Pyrimidine Biosynthesis
Organism: Bacillus niacini NBRC 15566
21 reactions and 27 genes.
The model file names no subsystems; reactions are grouped by the subsystem or pathway that their identifiers have in BiGG, VMH, KEGG or MetaCyc, so a group may be only a fragment of its pathway.

1. Phosphoribosylaminoimidazole carboxylase (AIRC2), EC 6.3.4.18
   5-amino-1-(5-phospho-D-ribosyl)imidazole + ATP + Bicarbonate -> 5-phosphoribosyl-5-carboxyaminoimidazole + ADP + H+ + Phosphate  (cytosol)
   Genes: WP_063255540.1

2. Phosphoribosylaminoimidazole carboxylase (mutase rxn) (AIRC3), EC 5.4.99.18
   5-amino-1-(5-phospho-D-ribosyl)imidazole-4-carboxylate <-> 5-phosphoribosyl-5-carboxyaminoimidazole  (cytosol)
   Genes: WP_063255540.1

3. Aspartate carbamoyltransferase (ASPCT), EC 2.1.3.2
   L-Aspartate + Carbamoyl phosphate -> N-Carbamoyl-L-aspartate + H+ + Phosphate  (cytosol)
   Genes: WP_063251659.1

4. Dihydroorotase (DHORTS), EC 3.5.2.3
   (S)-Dihydroorotate + H2O <-> N-Carbamoyl-L-aspartate + H+  (cytosol)
   Genes: WP_063251614.1 or WP_063253093.1

5. CTP synthase (glutamine) (CTPS2), EC 6.3.4.2
   ATP + L-Glutamine + H2O + UTP -> ADP + CTP + L-Glutamate + 2 H+ + Phosphate  (cytosol)
   Genes: WP_063254572.1 or WP_063254619.1

6. Dihydoorotic acid dehydrogenase  irreversible (DHORDi), EC 1.3.99.11
   (S)-Dihydroorotate + O2 -> Hydrogen peroxide + Orotate  (cytosol)
   Genes: WP_063251617.1 and WP_063251618.1

7. Orotate phosphoribosyltransferase (ORPT), EC 2.4.2.10
   Orotidine 5'-phosphate + Diphosphate <-> Orotate + 5-Phospho-alpha-D-ribose 1-diphosphate  (cytosol)
   Genes: WP_063251620.1

8. Glutamine phosphoribosyldiphosphate amidotransferase (GLUPRT), EC 2.4.2.14
   L-Glutamine + H2O + 5-Phospho-alpha-D-ribose 1-diphosphate -> L-Glutamate + Diphosphate + 5-Phospho-beta-D-ribosylamine  (cytosol)
   Genes: WP_063252010.1 or purF [WP_063254692_1]

9. Phosphoribosylglycinamide synthase (PRAGSr), EC 6.3.4.13
   ATP + Glycine + 5-Phospho-beta-D-ribosylamine <-> ADP + N1-(5-Phospho-D-ribosyl)glycinamide + H+ + Phosphate  (cytosol)
   Genes: WP_063254688.1

10. Phosphoribosylglycinamide formyltransferase (GARFT), EC 2.1.2.2
   10-Formyltetrahydrofolate + N1-(5-Phospho-D-ribosyl)glycinamide <-> N2-Formyl-N1-(5-phospho-D-ribosyl)glycinamide + H+ + 5,6,7,8-Tetrahydrofolate  (cytosol)
   Genes: WP_063254690.1

11. Phosphoribosylaminoimidazolecarboxamide formyltransferase (AICART), EC 2.1.2.3
   10-Formyltetrahydrofolate + 5-Amino-1-(5-Phospho-D-ribosyl)imidazole-4-carboxamide <-> 5-Formamido-1-(5-phospho-D-ribosyl)imidazole-4-carboxamide + 5,6,7,8-Tetrahydrofolate  (cytosol)
   Genes: WP_063254689.1

12. GAR transformylase-T (GART), EC 2.1.2.-
   ATP + Formate + N1-(5-Phospho-D-ribosyl)glycinamide -> ADP + N2-Formyl-N1-(5-phospho-D-ribosyl)glycinamide + H+ + Phosphate  (cytosol)
   Genes: WP_082799379.1

13. Orotidine-5'-phosphate decarboxylase (OMPDC), EC 4.1.1.23
   H+ + Orotidine 5'-phosphate -> CO2 + UMP  (cytosol)
   Genes: WP_063251619.1

14. Phosphoribosylaminoimidazolesuccinocarboxamide synthase (PRASCSi), EC 6.3.2.6
   5-amino-1-(5-phospho-D-ribosyl)imidazole-4-carboxylate + L-Aspartate + ATP -> (S)-2-[5-Amino-1-(5-phospho-D-ribosyl)imidazole-4-carboxamido]succinate + ADP + H+ + Phosphate  (cytosol)
   Genes: purC [WP_063254696_1]

15. Adenylosuccinate lyase (ADSL2r), EC 4.3.2.2
   (S)-2-[5-Amino-1-(5-phospho-D-ribosyl)imidazole-4-carboxamido]succinate <-> 5-Amino-1-(5-Phospho-D-ribosyl)imidazole-4-carboxamide + Fumarate  (cytosol)
   Genes: WP_034675386.1 or WP_063254697.1

16. Adenylsuccinate lyase (ADSL1r), EC 4.3.2.2
   N6-(1,2-Dicarboxyethyl)-AMP <-> AMP + Fumarate  (cytosol)
   Genes: WP_034675386.1 or WP_063254697.1

17. Adenylosuccinate synthase (ADSS), EC 6.3.4.4
   L-Aspartate + GTP + IMP -> N6-(1,2-Dicarboxyethyl)-AMP + GDP + 2 H+ + Phosphate  (cytosol)
   Genes: ACN6MT_RS04275 [WP_063255182_1]

18. Guanylate kinase  GMPdATP (GK2), EC 2.7.4.8
   DATP + GMP <-> DADP + GDP  (cytosol)
   Genes: gmk [WP_063251625_1] or WP_063251683.1

19. GMP reductase (GMPR), EC 1.7.1.7
   GMP + 2 H+ + Nicotinamide adenine dinucleotide phosphate - reduced -> IMP + Nicotinamide adenine dinucleotide phosphate + Ammonium  (cytosol)
   Genes: WP_063255279.1

20. IMP dehydrogenase (IMPD), EC 1.1.1.205
   H2O + IMP + Nicotinamide adenine dinucleotide -> H+ + Nicotinamide adenine dinucleotide - reduced + Xanthosine 5'-phosphate  (cytosol)
   Genes: WP_034674203.1 or WP_034676552.1 or WP_063255644.1

21. GMP synthase (GMPS2), EC 6.3.5.2
   ATP + L-Glutamine + H2O + Xanthosine 5'-phosphate -> AMP + L-Glutamate + GMP + 2 H+ + Diphosphate  (cytosol)
   Genes: WP_034675438.1

Genes: WP_034675386.1, WP_063254697.1, ACN6MT_RS04275, WP_063254689.1, WP_063255540.1, WP_063251659.1, WP_063254572.1, WP_063254619.1, WP_063251617.1, WP_063251618.1, WP_063251614.1, WP_063253093.1, WP_063254690.1, WP_082799379.1, gmk, WP_063251683.1, WP_063252010.1, purF, WP_063255279.1, WP_034675438.1, WP_034674203.1, WP_034676552.1, WP_063255644.1, WP_063251619.1, WP_063251620.1, WP_063254688.1, purC